Path2Models BMID000000140345: Primary bile acid biosynthesis
Organism: Meleagris gallopavo
35 reactions and 12 genes.
The model assigns no subsystems; reactions are grouped by the KEGG pathway of their KEGG reaction, so a group may be only a fragment of its pathway. Arrows are two-way because the pipeline did not curate directions.

- H2O + (24E)-3alpha,7alpha,12alpha-trihydroxy-5beta-cholest-24-en-26-oyl-CoA ⇌ (24R,25R)-3alpha,7alpha,12alpha,24-tetrahydroxy-5beta-cholestan-26-oyl-CoA in the intracellular. (24R,25R)-3alpha,7alpha,12alpha,24-tetrahydroxy-5beta-cholestanoyl-CoA hydro-lyase (EC 4.2.1.107), encoded by HSD17B4.
- H(+) + NADH(2-) + 3alpha,7alpha,12alpha-trihydroxy-24-oxo-5beta-cholestan-26-oyl-CoA(4-) ⇌ (24R,25R)-3alpha,7alpha,12alpha,24-tetrahydroxy-5beta-cholestan-26-oyl-CoA + NAD(+) in the intracellular. 3alpha,7alpha,12alpha,24-tetrahydroxy-5beta-cholestanoyl-CoA:NAD+ oxidoreductase (EC 1.1.1.35), encoded by HSD17B4.
- H(+) + NADH(2-) + 7alpha-Hydroxy-3-oxo-4-cholestenoate ⇌ 3beta,7alpha-Dihydroxy-5-cholestenoate + NAD(+) in the intracellular. 3beta,7alpha-dihydroxy-5-cholestenoate:NAD+ 3-oxidoreductase (EC 1.1.1.181), encoded by LOC100542495.
- H2O + NADP(+) + 3beta,7alpha-Dihydroxy-5-cholestenoate ⇌ H(+) + H(+) + dioxygen + NADPH + cholest-5-en-3β-ol-26-oate in the intracellular. 3beta-hydroxy-5-cholestenoate,NADPH:oxygen oxidoreductase (7alpha-hydroxylating) (EC 1.14.13.100), encoded by CYP7B1.
- H(+) + 3 H2O + 2 NADP(+) + cholest-5-en-3β-ol-26-oate ⇌ 2 H(+) + 2 dioxygen + 2 NADPH + 26-hydroxycholesterol in the intracellular. cholest-5-ene-3beta,26-diol,NADPH:oxygen oxidoreductase (26-hydroxylating) (EC 1.14.13.15), encoded by CYP27A1.
- H(+) + cholesterol + dioxygen + NADPH ⇌ (24S)-24-hydroxycholesterol + H2O + NADP(+) in the intracellular. cholesterol,NADPH:oxygen oxidoreductase (24-hydroxylating) (EC 1.14.13.98), encoded by CYP46A1.
- H2O + NADP(+) + 7alpha,26-dihydroxycholesterol ⇌ H(+) + dioxygen + NADPH + 26-hydroxycholesterol in the intracellular. cholest-5-ene-3beta,27-diol,NADPH:oxygen oxidoreductase (7alpha-hydroxylating) (EC 1.14.13.100, 1.14.13.17, 1.14.13.60), encoded by CYP7B1 or CYP7A1.
- H(+) + dioxygen + NADPH + 25-hydroxycholesterol ⇌ 7alpha,25-dihydroxycholesterol + H2O + NADP(+) in the intracellular. cholest-5-ene-3beta,25-diol,NADPH:oxygen oxidoreductase(7alpha-hydroxylating) (EC 1.14.13.100), encoded by CYP7B1.
- 3 H2O + 2 NADP(+) + 7alpha-Hydroxy-3-oxo-4-cholestenoate ⇌ 2 H(+) + 2 dioxygen + 2 NADPH + 7alpha,26-dihydroxycholest-4-en-3-one in the intracellular. 7alpha,26-dihydroxy-4-cholesten-3-one,NADPH:oxygen oxidoreductase (26-hydroxylating) (EC 1.14.13.15), encoded by CYP27A1.
- H(+) + NADH(2-) + 7alpha,26-dihydroxycholest-4-en-3-one ⇌ NAD(+) + 7alpha,26-dihydroxycholesterol in the intracellular. 7alpha,27-dihydroxycholesterol:NAD+ 3-oxidoreductase (EC 1.1.1.145, 1.1.1.181), encoded by LOC100542495.
- H(+) + NADH(2-) + 7alpha-hydroxycholest-4-en-3-one ⇌ 7alpha-hydroxycholesterol + NAD(+) in the intracellular. 7alpha-Hydroxycholesterol:NAD+ 3-oxidoreductase (EC 1.1.1.145, 1.1.1.181), encoded by LOC100542495.
- H(+) + NADH(2-) + 7alpha,25-Dihydroxy-4-cholesten-3-one ⇌ 7alpha,25-dihydroxycholesterol + NAD(+) in the intracellular. cholest-5-ene-3beta,7alpha,25-triol:NAD+ 3-oxidoreductase (EC 1.1.1.181), encoded by LOC100542495.
- H(+) + NADH(2-) + 3α,7α-dihydroxy-24-oxo-5β-cholestanoyl CoA ⇌ (24R,25R)-3α,7α,24-trihydroxy-5β-cholestanoyl CoA + NAD(+) in the intracellular. 3alpha,7alpha,24-trihydroxy-5beta-cholestanoyl-CoA:NAD+ oxidoreductase (EC 1.1.1.35), encoded by HSD17B4.
- H(+) + NADH(2-) + 7alpha,24-dihydroxycholest-4-en-3-one ⇌ (24S)-7alpha,24-dihydroxycholesterol + NAD(+) in the intracellular. (24S)-cholest-5-ene-3beta,7alpha,24-triol:NAD+ 3-oxidoreductase (EC 1.1.1.181), encoded by LOC100542495.
- H2O + (24E)-3α,7α-dihydroxy-5β-cholest-24-enoyl-CoA ⇌ (24R,25R)-3α,7α,24-trihydroxy-5β-cholestanoyl CoA in the intracellular. 3alpha,7alpha,24-trihydroxy-5beta-cholestanoyl-CoA hydro-lyase [3alpha,7alpha-dihydroxy-5beta-cholest-24-enoyl-CoA-forming] (EC 4.2.1.107), encoded by HSD17B4.
- H2O + NADP(+) + 7alpha-hydroxycholesterol ⇌ H(+) + cholesterol + dioxygen + NADPH in the intracellular. Cholesterol,NADPH:oxygen oxidoreductase (7alpha-hydroxylating) (EC 1.14.13.17), encoded by CYP7A1.
- H2O + 25-hydroxycholesterol + an oxidized electron acceptor ⇌ cholesterol + AH2 + dioxygen in the intracellular. cholesterol,hydrogen-donor:oxygen oxidoreductase (25-hydroxylating) (EC 1.14.99.38), encoded by CH25H.
- AH2 + (24E)-3alpha,7alpha,12alpha-trihydroxy-5beta-cholest-24-en-26-oyl-CoA ⇌ (25S)-3α,7α,12α-trihydroxy-5β-cholestanoyl-CoA + an oxidized electron acceptor in the intracellular. (25S)-3alpha,7alpha,12alpha-trihydroxy-5beta-cholestan-26-oyl-CoA:acceptor 24,25-oxidoreductase (EC 1.17.99.-, 1.17.99.3), encoded by ACOX2.
- AH2 + (24E)-3α,7α-dihydroxy-5β-cholest-24-enoyl-CoA ⇌ (25S)-3α,7α-dihydroxy-5β-cholestanoyl-CoA + an oxidized electron acceptor in the intracellular. (25S)-3alpha,7alpha-dihydroxy-5beta-cholestanoyl-CoA:acceptor 24,25-oxidoreductase (EC 1.17.99.3), encoded by ACOX2.
- H2O + NADP(+) + 26-hydroxycholesterol ⇌ H(+) + cholesterol + dioxygen + NADPH in the intracellular. cholesterol 26-hydroxylase (EC 1.14.13.15), encoded by CYP27A1.
- H2O + NADP(+) + (25R)-5beta-cholestane-3alpha,7alpha,12alpha,26-tetrol ⇌ H(+) + dioxygen + NADPH + 5beta-cholestane-3alpha,7alpha,12alpha-triol in the intracellular. 5beta-Cholestane-3alpha,7alpha,12alpha-triol,NADPH:oxygen oxidoreductase (26-hydroxylating) (EC 1.14.13.15), encoded by CYP27A1.
- H2O + NADP(+) + (25R)-3alpha,7alpha,12alpha-trihydroxy-5beta-cholestan-26-oate ⇌ dioxygen + NADPH + (25R)-3alpha,7alpha,12alpha-trihydroxy-5beta-cholestan-26-al in the intracellular. 3alpha,7alpha,12alpha-trihydroxy-5beta-cholestanoate,NADPH:oxygen oxidoreductase (26-hydroxylating) (EC 1.14.13.15), encoded by CYP27A1.
- H2O + NADP(+) + 7alpha,12alpha-dihydroxycholest-4-en-3-one ⇌ H(+) + dioxygen + 7alpha-hydroxycholest-4-en-3-one + NADPH in the intracellular. 7alpha-hydroxycholest-4-en-3-one,NADPH:oxygen oxidoreductase(12alpha-hydroxylating) (EC 1.14.13.95), encoded by CYP8B1.
- H(+) + dioxygen + NADPH + 5beta-cholestane-3alpha,7alpha-diol ⇌ 5beta-cholestane-3alpha,7alpha,26-triol + H2O + NADP(+) in the intracellular. 5beta-cholestane-3alpha,7alpha-diol,NADPH:oxygen oxidoreductase (26-hydroxylating) (EC 1.14.13.15), encoded by CYP27A1.
- H(+) + 7alpha-hydroxycholest-4-en-3-one + NADPH ⇌ 7alpha-hydroxy-5beta-cholestan-3-one + NADP(+) in the intracellular. 7alpha-Hydroxy-5beta-cholestan-3-one:NADP+ delta4-oxidoreductase (EC 1.3.1.3, 1.3.99.6), encoded by AKR1D1.
- H2O + NADP(+) + (25R)-3alpha,7alpha-dihydroxy-5beta-cholestan-26-oate ⇌ 3alpha,7alpha-dihydroxy-5beta-cholestan-26-al + dioxygen + NADPH in the intracellular. 3alpha,7alpha-dihydroxy-5beta-cholestanate,NADPH:oxygen oxidoreductase (26-hydroxylating) (EC 1.14.13.15), encoded by CYP27A1.
- 3alpha,7alpha-dihydroxy-5beta-cholestan-26-al ⇌ 5beta-cholestane-3alpha,7alpha,26-triol in the intracellular. R08758 (EC 1.14.13.15), encoded by CYP27A1.
- H(+) + NADPH + 7alpha,12alpha-dihydroxycholest-4-en-3-one ⇌ 7alpha,12alpha-dihydroxy-5beta-cholestan-3-one + NADP(+) in the intracellular. 7alpha,12alpha-Dihydroxy-5beta-cholestan-3-one:NADP+ delta4-oxidoreductase (EC 1.3.1.3, 1.3.99.6), encoded by AKR1D1.
- (25R)-5beta-cholestane-3alpha,7alpha,12alpha,26-tetrol ⇌ (25R)-3alpha,7alpha,12alpha-trihydroxy-5beta-cholestan-26-al in the intracellular. R08759 (EC 1.14.13.15), encoded by CYP27A1.
- CoA + 3alpha,7alpha,12alpha-trihydroxy-24-oxo-5beta-cholestan-26-oyl-CoA(4-) ⇌ choloyl-CoA + propionyl-CoA(4-) in the intracellular. 3alpha,7alpha,12alpha-trihydroxy-5beta-cholanoyl-CoA:propanoyl-CoA C-acyltransferase (EC 2.3.1.154, 2.3.1.16, 2.3.1.176), encoded by SCP2.
- H(+) + CoA + glycocholate ⇌ glycine + choloyl-CoA in the intracellular. Choloyl-CoA:glycine N-choloyltransferase (EC 2.3.1.65), encoded by LOC100539658.
- taurine + choloyl-CoA ⇌ CoA + Taurocholate in the intracellular. Choloyl-CoA:glycine N-choloyltransferase (EC 2.3.1.65), encoded by LOC100539658.
- H(+) + CoA + glycochenodeoxycholate ⇌ glycine + chenodeoxycholoyl-CoA in the intracellular. 3alpha,7alpha-dihydroxy-5beta-cholanoyl-CoA:glycine N-choloyltransferase (EC 2.3.1.65), encoded by LOC100539658.
- CoA + 3α,7α-dihydroxy-24-oxo-5β-cholestanoyl CoA ⇌ chenodeoxycholoyl-CoA + propionyl-CoA(4-) in the intracellular. Propanoyl-CoA:acetyl-CoA C-acyltransferase (EC 2.3.1.154, 2.3.1.176), encoded by SCP2.
- H(+) + CoA + taurochenodeoxycholate ⇌ taurine + chenodeoxycholoyl-CoA in the intracellular. 3alpha,7alpha-dihydroxy-5beta-cholanoyl-CoA:taurine N-choloyltransferase (EC 2.3.1.65), encoded by LOC100539658.